Fatty acid beta-oxidation in Achromobacter kerstersii

Class: Lipid metabolism. Proteins placed by automatic annotation (unreviewed entries).

Member: long-chain-acyl-CoA dehydrogenase (EC 1.3.8.8); medium-chain acyl-CoA dehydrogenase (EC 1.3.8.7). Genes: fadE_2 (LMG3441_05042, A0A6S7AKM2), fadE_1 (LMG3441_04033, A0A6S7B9W3)
  a long-chain 2,3-saturated fatty acyl-CoA + oxidized [electron-transfer flavoprotein] + H(+) = a long-chain (2E)-enoyl-CoA + reduced [electron-transfer flavoprotein] [RHEA:17721]
  a medium-chain 2,3-saturated fatty acyl-CoA + oxidized [electron-transfer flavoprotein] + H(+) = a medium-chain (2E)-enoyl-CoA + reduced [electron-transfer flavoprotein] [RHEA:14477]
Member: 3-hydroxyacyl-CoA dehydrogenase (EC 1.1.1.35). Genes: fadJ_1 (LMG3441_01259, A0A6S6ZDF8), fadN (LMG3441_05046, A0A6S7AMH4), fadJ_2 (LMG3441_05044, A0A6S7C0M7)
  a (3S)-3-hydroxyacyl-CoA + NAD(+) = a 3-oxoacyl-CoA + NADH + H(+) [RHEA:22432]
